One subsystem of EMBL GEMs Alicyclobacillus kakegawensis NBRC 103104, a genome-scale metabolic model of Alicyclobacillus kakegawensis NBRC 103104: 97 reactions and 75 genes.
The model file names no subsystems; reactions are grouped by the subsystem or pathway that their identifiers have in BiGG, VMH, KEGG or MetaCyc, so a group may be only a fragment of its pathway.

1. 2 Phosphoglycolate transport inout via proton symport
   H+ [extracellular space] + 2-Phosphoglycolate [extracellular space] ⇌ 2-Phosphoglycolate [cytosol] + H+ [cytosol]

2. L arabinitol transport via passive diffusion
   L Arabinitol [extracellular space] ⇌ L Arabinitol [cytosol]

3. N-Acetyl-D-glucosamine transport via PEP:Pyr PTS
   Phosphoenolpyruvate [cytosol] + N-Acetyl-D-glucosamine [extracellular space] → N-Acetyl-D-glucosamine 6-phosphate [cytosol] + Pyruvate [cytosol]
   Genes: WP_067932074.1 and WP_067932718.1 and WP_067933241.1

4. Acetoin transport via ABC system
   ATP [cytosol] + H2O [cytosol] + R Acetoin [extracellular space] → ADP [cytosol] + H+ [cytosol] + Phosphate [cytosol] + R Acetoin [cytosol]

5. Adenosine transport in via proton symport
   Adenosine [extracellular space] + H+ [extracellular space] → Adenosine [cytosol] + H+ [cytosol]
   Genes: WP_067930720.1

6. Agmatine/putrescine antiporter (periplasm)
   Putrescine [cytosol] + Agmatine [periplasm] ⇌ Agmatine [cytosol] + Putrescine [periplasm]
   Genes: WP_083521051.1

7. L-arabinose transport via ABC system, EC 3.6.3.17
   ATP [cytosol] + H2O [cytosol] + L-Arabinose [extracellular space] → ADP [cytosol] + L-Arabinose [cytosol] + H+ [cytosol] + Phosphate [cytosol]
   Genes: WP_067934434.1 and WP_083520985.1 and WP_083521140.1

8. L-arabinose transport via proton symport
   L-Arabinose [extracellular space] + H+ [extracellular space] ⇌ L-Arabinose [cytosol] + H+ [cytosol]
   Genes: WP_067936072.1

9. L aspartate reversible transport via proton symport
   L-Aspartate [extracellular space] + H+ [extracellular space] ⇌ L-Aspartate [cytosol] + H+ [cytosol]
   Genes: WP_067933520.1

10. Beta Alanine transport in via proton symport
   Beta-Alanine [extracellular space] + H+ [extracellular space] → Beta-Alanine [cytosol] + H+ [cytosol]
   Genes: WP_067929970.1

11. R R  butanediol transport
   R R 2 3 Butanediol [cytosol] ⇌ R R 2 3 Butanediol [extracellular space]

12. Butanesulfonate transport via ABC system
   ATP [cytosol] + H2O [cytosol] + Butanesulfonate [extracellular space] → ADP [cytosol] + H+ [cytosol] + Phosphate [cytosol] + Butanesulfonate [cytosol]
   Genes: WP_083521223.1 and WP_083521224.1 and WP_083521225.1

13. Calcium efflux  via ABC system, EC 3.6.3, 3.6.3.8
   ATP [cytosol] + Calcium [cytosol] + H2O [cytosol] → ADP [cytosol] + H+ [cytosol] + Phosphate [cytosol] + Calcium [extracellular space]
   Genes: WP_083520818.1

14. Calcium transport inout via proton antiporter
   Calcium [cytosol] + H+ [extracellular space] ⇌ H+ [cytosol] + Calcium [extracellular space]
   Genes: WP_067933090.1

15. Cadminum transport out via antiport
   Cadmium [cytosol] + H+ [extracellular space] + Potassium [extracellular space] → H+ [cytosol] + Potassium [cytosol] + Cadmium [extracellular space]
   Genes: WP_083520916.1

16. Oligo-cellulose (6) transport via ABC system
   ATP [cytosol] + H2O [cytosol] + Cellulose (n=6 repeating units) [extracellular space] → ADP [cytosol] + H+ [cytosol] + Phosphate [cytosol] + Cellulose (n=6 repeating units) [cytosol]

17. Choline transport via ABC system
   ATP [cytosol] + H2O [cytosol] + Choline [extracellular space] → ADP [cytosol] + Choline [cytosol] + H+ [cytosol] + Phosphate [cytosol]
   Genes: WP_067932590.1 and WP_067933855.1

18. Choline sulfate transport in via ABC system
   ATP [cytosol] + H2O [cytosol] + Choline sulfate [extracellular space] → ADP [cytosol] + H+ [cytosol] + Phosphate [cytosol] + Choline sulfate [cytosol]

19. Cobalt transport via ABC system
   ATP [cytosol] + H2O [cytosol] + Co2+ [extracellular space] → ADP [cytosol] + Co2+ [cytosol] + H+ [cytosol] + Phosphate [cytosol]
   Genes: WP_067933414.1 and WP_083521008.1

20. L-carnitine transport via ABC system
   ATP [cytosol] + H2O [cytosol] + L-Carnitine [extracellular space] → ADP [cytosol] + L-Carnitine [cytosol] + H+ [cytosol] + Phosphate [cytosol]
   Genes: WP_067932590.1 and WP_067933855.1

21. Cytosine transport in via proton symport
   Cytosine [extracellular space] + H+ [extracellular space] → Cytosine [cytosol] + H+ [cytosol]
   Genes: WP_067930720.1

22. Copper export via ATPase, EC 3.6.3.4
   ATP [cytosol] + Cu2+ [cytosol] + H2O [cytosol] → ADP [cytosol] + H+ [cytosol] + Phosphate [cytosol] + Cu2+ [extracellular space]
   Genes: WP_067934386.1 or WP_083521072.1

23. Dodecanoate transport via proton symport
   Dodecanoate (n-C12:0) [periplasm] + H+ [periplasm] → Dodecanoate (n-C12:0) [cytosol] + H+ [cytosol]

24. Dihydroxyacetone transport via facilitated diffusion
   Dihydroxyacetone [extracellular space] ⇌ Dihydroxyacetone [cytosol]

25. D-serine transport via proton symport
   H+ [extracellular space] + D-Serine [extracellular space] ⇌ H+ [cytosol] + D-Serine [cytosol]

26. Ethanesulfonate transport via ABC system
   ATP [cytosol] + H2O [cytosol] + Ethanesulfonate [extracellular space] → ADP [cytosol] + H+ [cytosol] + Phosphate [cytosol] + Ethanesulfonate [cytosol]
   Genes: WP_083521223.1 and WP_083521224.1 and WP_083521225.1

27. Iron (II) transport via ABC system
   ATP [cytosol] + H2O [cytosol] + Fe2+ [extracellular space] → ADP [cytosol] + Fe2+ [cytosol] + H+ [cytosol] + Phosphate [cytosol]
   Genes: WP_067932986.1 or WP_083520709.1

28. Formate transport in via proton symport
   Formate [extracellular space] + H+ [extracellular space] → Formate [cytosol] + H+ [cytosol]
   Genes: WP_083521015.1

29. D-fructose transport via PEP:Pyr PTS
   Phosphoenolpyruvate [cytosol] + D-Fructose [extracellular space] → D-Fructose 1-phosphate [cytosol] + Pyruvate [cytosol]
   Genes: WP_067933988.1 or WP_067933996.1 or (WP_067933996.1 and WP_067935500.1) or (WP_067932074.1 and WP_067932718.1 and WP_067933996.1) or (WP_067932074.1 and WP_067932718.1 and WP_067933996.1 and WP_067935500.1)

30. D-fructose transport in via proton symport (periplasm)
   D-Fructose [periplasm] + H+ [periplasm] → D-Fructose [cytosol] + H+ [cytosol]
   Genes: WP_067935474.1

31. Fumarate reversible transport via symport
   Fumarate [extracellular space] + H+ [extracellular space] ⇌ Fumarate [cytosol] + H+ [cytosol]
   Genes: WP_067933520.1

32. D-galactose transport via ABC system, EC 3.6.3.17
   ATP [cytosol] + H2O [cytosol] + D-Galactose [extracellular space] → ADP [cytosol] + D-Galactose [cytosol] + H+ [cytosol] + Phosphate [cytosol]
   Genes: WP_067935135.1 and WP_083520732.1 and WP_083521193.1

33. D-galactonate transport via proton symport, reversible
   D-Galactonate [extracellular space] + H+ [extracellular space] ⇌ D-Galactonate [cytosol] + H+ [cytosol]
   Genes: WP_083521228.1 or WP_083521299.1

34. D galactose transport in via proton symport
   D-Galactose [extracellular space] + H+ [extracellular space] → D-Galactose [cytosol] + H+ [cytosol]
   Genes: WP_067936072.1

35. Galactitol transport via PEP:Pyr PTS
   Phosphoenolpyruvate [cytosol] + Galactitol [extracellular space] → Galactitol 1-phosphate [cytosol] + Pyruvate [cytosol]

36. D-galacturonate transport via proton symport, reversible
   D-Galacturonate [extracellular space] + H+ [extracellular space] ⇌ D-Galacturonate [cytosol] + H+ [cytosol]
   Genes: WP_067932551.1 or WP_067933264.1

37. D-glucosamine transport via PEP:Pyr PTS
   Phosphoenolpyruvate [cytosol] + D-Glucosamine [extracellular space] → D-Glucosamine 6-phosphate [cytosol] + Pyruvate [cytosol]
   Genes: WP_067930309.1 and WP_067932074.1 and WP_067932718.1 and WP_083520718.1

38. D-glucose transport via ABC system, EC 3.6.3.17
   ATP [cytosol] + H2O [cytosol] + D-Glucose [extracellular space] → ADP [cytosol] + D-Glucose [cytosol] + H+ [cytosol] + Phosphate [cytosol]
   Genes: WP_067935135.1 and WP_083520732.1 and WP_083521193.1

39. D gluconate transport via proton symport
   H+ [extracellular space] + D Gluconate [extracellular space] → H+ [cytosol] + D Gluconate [cytosol]

40. D-glucose transport via PEP:Pyr PTS
   Phosphoenolpyruvate [cytosol] + D-Glucose [extracellular space] → D-Glucose 6-phosphate [cytosol] + Pyruvate [cytosol]
   Genes: WP_067930309.1 and WP_067932074.1 and WP_067932718.1 and WP_083520718.1

41. D-glucuronate transport via proton symport, reversible
   D-Glucuronate [extracellular space] + H+ [extracellular space] ⇌ D-Glucuronate [cytosol] + H+ [cytosol]
   Genes: WP_067932551.1 or WP_067933264.1 or WP_067934476.1

42. Glucan transport via ATP transporter
   ATP [cytosol] + H2O [cytosol] + Beta-1,3/1,4-glucan (Barley, n=6, Glc beta1->3,4 Glc) [extracellular space] → ADP [cytosol] + H+ [cytosol] + Phosphate [cytosol] + Beta-1,3/1,4-glucan (Barley, n=6, Glc beta1->3,4 Glc) [cytosol]

43. Glucan transport via ATP transporter
   ATP [cytosol] + H2O [cytosol] + Beta-1,3/1,4-glucan (Barley, n=4, Glc beta1->3,4 Glc) [extracellular space] → ADP [cytosol] + H+ [cytosol] + Phosphate [cytosol] + Beta-1,3/1,4-glucan (Barley, n=4, Glc beta1->3,4 Glc) [cytosol]

44. L glutamate transport via proton symport  reversible
   L-Glutamate [extracellular space] + H+ [extracellular space] ⇌ L-Glutamate [cytosol] + H+ [cytosol]
   Genes: WP_067933520.1

45. Na+/glutamate symport
   L-Glutamate [extracellular space] + Sodium [extracellular space] → L-Glutamate [cytosol] + Sodium [cytosol]
   Genes: WP_067933520.1

46. Glycerol 3 phosphate transport in via proton symport
   Glycerol 3-phosphate [extracellular space] + H+ [extracellular space] → Glycerol 3-phosphate [cytosol] + H+ [cytosol]
   Genes: WP_067933354.1

47. Glycine betaine transport via ABC system
   ATP [cytosol] + H2O [cytosol] + Glycine betaine [extracellular space] → ADP [cytosol] + Glycine betaine [cytosol] + H+ [cytosol] + Phosphate [cytosol]
   Genes: (WP_067932590.1 and WP_067933855.1) or (WP_067932420.1 and WP_067932424.1 and WP_067932425.1)

48. Hexadecanoate transport via proton symport
   H+ [periplasm] + Hexadecanoate (n-C16:0) [periplasm] → H+ [cytosol] + Hexadecanoate (n-C16:0) [cytosol]
   Genes: WP_067934552.1

49. Hexanesulfonate transport via ABC system
   ATP [cytosol] + H2O [cytosol] + Hexanesulfonate [extracellular space] → ADP [cytosol] + H+ [cytosol] + Phosphate [cytosol] + Hexanesulfonate [cytosol]
   Genes: WP_083521223.1 and WP_083521224.1 and WP_083521225.1

50. L histidine reversible transport via proton symport
   H+ [extracellular space] + L-Histidine [extracellular space] ⇌ H+ [cytosol] + L-Histidine [cytosol]
   Genes: WP_067930033.1

51. Indoleacetaldehyde transport  extracellular
   Indole 3 acetaldehyde [cytosol] ⇌ Indole 3 acetaldehyde [extracellular space]

52. Inosine transport in via proton symport
   H+ [extracellular space] + Inosine [extracellular space] → H+ [cytosol] + Inosine [cytosol]
   Genes: WP_067930720.1

53. Inositol transport in via proton symport
   H+ [extracellular space] + Myo-Inositol [extracellular space] ⇌ H+ [cytosol] + Myo-Inositol [cytosol]

54. Isethionate transport via ABC system
   ATP [cytosol] + H2O [cytosol] + Isethionate [extracellular space] → ADP [cytosol] + H+ [cytosol] + Phosphate [cytosol] + Isethionate [cytosol]
   Genes: WP_083521223.1 and WP_083521224.1 and WP_083521225.1

55. Lactose transport via ABC system (import)
   ATP [cytosol] + H2O [cytosol] + Lactose [extracellular space] → ADP [cytosol] + H+ [cytosol] + Lactose [cytosol] + Phosphate [cytosol]
   Genes: WP_067933203.1 and WP_067933205.1 and WP_067933226.1

56. L-leucine transport in via sodium symport
   L-Leucine [periplasm] + Sodium [periplasm] ⇌ L-Leucine [cytosol] + Sodium [cytosol]

57. Laminoribiose transport via ABC-transporter
   ATP [cytosol] + H2O [cytosol] + Laminaribiose [extracellular space] → ADP [cytosol] + H+ [cytosol] + Phosphate [cytosol] + Laminaribiose [cytosol]
   Genes: WP_067935135.1 and WP_083520732.1 and WP_083521193.1

58. L lysine transport out via proton antiport reversible
   L-Lysine [cytosol] + H+ [extracellular space] → H+ [cytosol] + L-Lysine [extracellular space]
   Genes: WP_083521101.1

59. D malate transport in via proton symport
   H+ [extracellular space] + D-Malate [extracellular space] → H+ [cytosol] + D-Malate [cytosol]

60. L malate reversible transport via proton symport
   H+ [extracellular space] + L-Malate [extracellular space] ⇌ H+ [cytosol] + L-Malate [cytosol]
   Genes: WP_067933520.1

61. Maltose transport via ABC system, EC 3.6.3.19
   ATP [cytosol] + H2O [cytosol] + Maltose [extracellular space] → ADP [cytosol] + H+ [cytosol] + Maltose [cytosol] + Phosphate [cytosol]
   Genes: (WP_067933214.1 and WP_067933935.1 and WP_083520732.1) or (WP_067935135.1 and WP_083520732.1 and WP_083521193.1)

62. MALTHPabc
   ATP [cytosol] + H2O [cytosol] + Maltoheptaose [extracellular space] → ADP [cytosol] + H+ [cytosol] + Maltoheptaose [cytosol] + Phosphate [cytosol]

63. Maltotriose transport via ABC system, EC 3.6.3
   ATP [cytosol] + H2O [cytosol] + Maltotriose [extracellular space] → ADP [cytosol] + H+ [cytosol] + Maltotriose [cytosol] + Phosphate [cytosol]
   Genes: WP_067935135.1 and WP_083520732.1 and WP_083521193.1

64. MAN1P transport inout via proton symport
   H+ [extracellular space] + D-Mannose 1-phosphate [extracellular space] ⇌ H+ [cytosol] + D-Mannose 1-phosphate [cytosol]

65. D-mannose transport via PEP:Pyr PTS
   Phosphoenolpyruvate [cytosol] + D-Mannose [extracellular space] → D-Mannose 6-phosphate [cytosol] + Pyruvate [cytosol]
   Genes: WP_067933996.1 or (WP_067932074.1 and WP_067932718.1 and WP_067933988.1) or (WP_067930309.1 and WP_067932074.1 and WP_067932718.1 and WP_083520718.1)

66. Mannotetraose transport via ABC transporter
   ATP [cytosol] + H2O [cytosol] + Mannotetraose [extracellular space] → ADP [cytosol] + H+ [cytosol] + Phosphate [cytosol] + Mannotetraose [cytosol]

67. Melibiose transport via ABC system (import)
   ATP [cytosol] + H2O [cytosol] + Melibiose [extracellular space] → ADP [cytosol] + H+ [cytosol] + Melibiose [cytosol] + Phosphate [cytosol]
   Genes: WP_067935135.1 and WP_083520732.1 and WP_083521193.1

68. L-methionine transport via ABC system
   ATP [cytosol] + H2O [cytosol] + L-Methionine [extracellular space] → ADP [cytosol] + H+ [cytosol] + L-Methionine [cytosol] + Phosphate [cytosol]
   Genes: WP_067934325.1 and WP_067934328.1 and WP_083521108.1

69. L methionine S oxide transport via ABC system
   ATP [cytosol] + H2O [cytosol] + L Methionine S oxide [extracellular space] → ADP [cytosol] + H+ [cytosol] + Phosphate [cytosol] + L Methionine S oxide [cytosol]
   Genes: WP_067934325.1 and WP_067934328.1 and WP_083521108.1

70. Magnesium transport in/out via permease (no H+)
   Magnesium [extracellular space] → Magnesium [cytosol]
   Genes: WP_067933101.1

71. Mannitol transport via PEP:Pyr PTS
   Phosphoenolpyruvate [cytosol] + D-Mannitol [extracellular space] → D-Mannitol 1-phosphate [cytosol] + Pyruvate [cytosol]
   Genes: WP_067932074.1 and WP_067932718.1 and WP_067935507.1

72. Manganese transport in via proton symport
   H+ [extracellular space] + Mn2+ [extracellular space] → H+ [cytosol] + Mn2+ [cytosol]
   Genes: WP_083520730.1 or WP_083520884.1

73. Methanesulfonate transport via ABC system
   ATP [cytosol] + H2O [cytosol] + Methanesulfonate [extracellular space] → ADP [cytosol] + H+ [cytosol] + Methanesulfonate [cytosol] + Phosphate [cytosol]
   Genes: WP_083521223.1 and WP_083521224.1 and WP_083521225.1

74. Ammonia ireversible transport (periplasm)
   H+ [periplasm] + Ammonium [periplasm] → H+ [cytosol] + Ammonium [cytosol]
   Genes: WP_083521103.1

75. Nickel transport via ABC system, EC 3.6.3.24
   ATP [cytosol] + H2O [cytosol] + Nickel [extracellular space] → ADP [cytosol] + H+ [cytosol] + Nickel [cytosol] + Phosphate [cytosol]
   Genes: WP_067935022.1

76. O-antigen unit (O5) translocase
   H+ [periplasm] + Undecaprenyl diphosphate galactose-rhamnose-mannose-abequose-acetyl [cytosol] → H+ [cytosol] + Undecaprenyl diphosphate galactose-rhamnose-mannose-abequose-acetyl [periplasm]

77. O-antigen unit (O5) translocase
   Undecaprenyl diphosphate galactose-rhamnose-mannose-abequose-acetyl [periplasm] → Undecaprenyl diphosphate galactose-rhamnose-mannose-abequose-acetyl [extracellular space]

78. Ornithine transport in via proton symport
   H+ [extracellular space] + L Ornithine [extracellular space] → H+ [cytosol] + L Ornithine [cytosol]
   Genes: WP_067930291.1

79. L phenylalanine reversible transport via proton symport
   H+ [extracellular space] + L-Phenylalanine [extracellular space] ⇌ H+ [cytosol] + L-Phenylalanine [cytosol]
   Genes: WP_083521051.1

80. Phosphate transport via ABC system, EC 3.6.3.27
   ATP [cytosol] + H2O [cytosol] + Phosphate [extracellular space] → ADP [cytosol] + H+ [cytosol] + 2 Phosphate [cytosol]
   Genes: WP_067932609.1 or WP_083520941.1

81. Phosphate transport in/out via three Na+ symporter
   3 Sodium [extracellular space] + Phosphate [extracellular space] → 3 Sodium [cytosol] + Phosphate [cytosol]
   Genes: WP_067931047.1

82. L-proline transport via ABC system
   ATP [cytosol] + H2O [cytosol] + L-Proline [extracellular space] → ADP [cytosol] + H+ [cytosol] + Phosphate [cytosol] + L-Proline [cytosol]
   Genes: (WP_067932590.1 and WP_067933855.1) or (WP_067932420.1 and WP_067932424.1 and WP_067932425.1)

83. Sulfur diffusion
   Sulfur [extracellular space] ⇌ Sulfur [cytosol]
   Genes: none (spontaneous)

84. Sulfoacetate transport via ABC system
   ATP [cytosol] + H2O [cytosol] + Sulfoacetate [extracellular space] → ADP [cytosol] + H+ [cytosol] + Phosphate [cytosol] + Sulfoacetate [cytosol]
   Genes: WP_083521223.1 and WP_083521224.1 and WP_083521225.1

85. Tartrate/succinate antiporter
   Succinate [cytosol] + L-tartrate [extracellular space] ⇌ L-tartrate [cytosol] + Succinate [extracellular space]

86. Taurine transport via ABC system, EC 3.6.3.36
   ATP [cytosol] + H2O [cytosol] + Taurine [extracellular space] → ADP [cytosol] + H+ [cytosol] + Phosphate [cytosol] + Taurine [cytosol]
   Genes: (WP_067930273.1 and WP_067935049.1 and WP_083521225.1) or (WP_083521223.1 and WP_083521224.1 and WP_083521225.1)

87. Thymine transport inout via proton symport
   H+ [extracellular space] + Thymine [extracellular space] ⇌ H+ [cytosol] + Thymine [cytosol]

88. L tyrosine reversible transport via proton symport
   H+ [extracellular space] + L-Tyrosine [extracellular space] ⇌ H+ [cytosol] + L-Tyrosine [cytosol]
   Genes: WP_083521051.1

89. Uracil transport in via proton symport
   H+ [extracellular space] + Uracil [extracellular space] → H+ [cytosol] + Uracil [cytosol]
   Genes: WP_067931733.1 or WP_083521285.1

90. Urate permease
   H+ [extracellular space] + Urate [extracellular space] ⇌ H+ [cytosol] + Urate [cytosol]
   Genes: WP_067934182.1

91. Xanthine transport in via proton symport
   H+ [extracellular space] + Xanthine [extracellular space] → H+ [cytosol] + Xanthine [cytosol]
   Genes: WP_067932011.1 or WP_067934182.1

92. Xylotriose ABC transport
   ATP [cytosol] + H2O [cytosol] + Xylotriose [extracellular space] → ADP [cytosol] + H+ [cytosol] + Phosphate [cytosol] + Xylotriose [cytosol]

93. D-xylose transport via ABC system
   ATP [cytosol] + H2O [cytosol] + D-Xylose [extracellular space] → ADP [cytosol] + H+ [cytosol] + Phosphate [cytosol] + D-Xylose [cytosol]
   Genes: WP_067935107.1 and WP_083521180.1 and WP_083521183.1

94. Oligo-xylan ABC transport
   ATP [cytosol] + H2O [cytosol] + Xylan (4 backbone units, 1 glcur side chain) [extracellular space] → ADP [cytosol] + H+ [cytosol] + Phosphate [cytosol] + Xylan (4 backbone units, 1 glcur side chain) [cytosol]

95. Xylobiose ABC transport
   ATP [cytosol] + H2O [cytosol] + Xylobiose [extracellular space] → ADP [cytosol] + H+ [cytosol] + Phosphate [cytosol] + Xylobiose [cytosol]

96. D-xylose transport in via proton symport
   H+ [extracellular space] + D-Xylose [extracellular space] → H+ [cytosol] + D-Xylose [cytosol]
   Genes: WP_067936072.1 or WP_083520986.1

97. Zinc transport out via antiport
   Zinc [cytosol] + H+ [extracellular space] + Potassium [extracellular space] → H+ [cytosol] + Potassium [cytosol] + Zinc [extracellular space]
   Genes: WP_083520916.1

Subsystem: Transport